Nitrogen metabolism - Naumovozyma castellii
KEGG pathway ncs00910
Organism: Naumovozyma castellii (Eukaryotes > Fungi > Ascomycetes > Saccharomycetes)
Derived from the reference map by orthology, which does not show that the pathway is active here.
Class: Metabolism > Energy metabolism

Reactions
  Ammonia => L-Glutamine. ATP + L-Glutamate + Ammonia <=> ADP + Orthophosphate + L-Glutamine (R00253, EC 6.3.1.2). Catalysed by glutamine synthetase: NCAS0A14730 (NCAS_0A14730).
  L-Glutamate <=> Ammonia. L-Glutamate + NAD+ + H2O <=> 2-Oxoglutarate + Ammonia + NADH + H+ (R00243, EC 1.4.1.2). Catalysed by glutamate dehydrogenase: NCAS0D00390 (NCAS_0D00390).
  L-Glutamate <=> Ammonia. L-Glutamate + NADP+ + H2O <=> 2-Oxoglutarate + Ammonia + NADPH + H+ (R00248, EC 1.4.1.4). Catalysed by glutamate dehydrogenase (NADP+): NCAS0A07680 (NCAS_0A07680).
  L-Glutamine => L-Glutamate. 2 L-Glutamate + NAD+ <=> L-Glutamine + 2-Oxoglutarate + NADH + H+ (R00093, EC 1.4.1.14). Catalysed by glutamate synthase (NADH): NCAS0A14190 (NCAS_0A14190).
  CO2 => HCO3-. HCO3- + H+ <=> CO2 + H2O (R10092, EC 4.2.1.1). Catalysed by carbonic anhydrase: NCAS0G03910 (NCAS_0G03910).
